KBase model GCF_000014245.1: Glycine, serine and threonine metabolism
Organism: Chelativorans sp. BNC1
29 reactions and 53 genes.
The model file names no subsystems; reactions are grouped by the subsystem or pathway that their identifiers have in BiGG, VMH, KEGG or MetaCyc, so a group may be only a fragment of its pathway.

- ATP + L-Aspartate <-> ADP + 4-Phospho-L-aspartate in the cytosol. ATP:L-aspartate 4-phosphotransferase (EC 2.7.2.4), encoded by MESO_RS16975.
- NADPH + H+ + 4-Phospho-L-aspartate -> NADP + Phosphate + L-Aspartate4-semialdehyde in the cytosol. L-Aspartate-4-semialdehyde:NADP+ oxidoreductase (phosphorylating) (EC 1.2.1.11), encoded by MESO_RS18910.
- NAD + L-Homoserine <-> NADH + H+ + L-Aspartate4-semialdehyde in the cytosol. L-Homoserine:NAD+ oxidoreductase (EC 1.1.1.3), encoded by MESO_RS20735 and MESO_RS11495.
- NADP + L-Homoserine <-> NADPH + H+ + L-Aspartate4-semialdehyde in the cytosol. L-Homoserine:NADP+ oxidoreductase (EC 1.1.1.3), encoded by MESO_RS20735 and MESO_RS11495.
- ATP + Glycerate <-> ADP + H+ + 3-Phosphoglycerate in the cytosol. ATP:(R)-glycerate 3-phosphotransferase (EC 2.7.1.31), encoded by MESO_RS16145.
- NAD + 3-Phosphoglycerate <-> NADH + H+ + 3-Phosphonooxypyruvate in the cytosol. 3-Phospho-D-glycerate:NAD+ 2-oxidoreductase (EC 1.1.1.95), encoded by MESO_RS03810 and MESO_RS22920 and MESO_RS22550 and MESO_RS16040 and MESO_RS07160 and MESO_RS17675 and MESO_RS17790 and MESO_RS00720 and MESO_RS20755 and MESO_RS22520 and MESO_RS11660 and MESO_RS22390 and MESO_RS07050 and MESO_RS07135.
- 2-Oxoglutarate + phosphoserine <-> L-Glutamate + 3-Phosphonooxypyruvate in the cytosol. 3-Phosphoserine:2-oxoglutarate aminotransferase (EC 2.6.1.52), encoded by MESO_RS17795.
- H2O + O2 + Sarcosine -> H2O2 + Glycine + Formaldehyde in the cytosol. Sarcosine:oxygen oxidoreductase (demethylating) (EC 1.5.3.1), encoded by MESO_RS04695 and MESO_RS04685.
- H2O + Glycine + 5-10-Methylenetetrahydrofolate <-> L-Serine + Tetrahydrofolate in the cytosol. 5,10-Methylenetetrahydrofolate:glycine hydroxymethyltransferase (EC 2.1.2.1), encoded by MESO_RS07440 and MESO_RS00820.
- L-Serine -> NH3 + Pyruvate in the cytosol. L-serine ammonia-lyase (EC 4.2.1.13, 4.3.1.17, 4.3.1.19), encoded by MESO_RS00795 and MESO_RS08690.
- L-Serine + Indoleglycerol phosphate -> H2O + L-Tryptophan + Glyceraldehyde3-phosphate in the cytosol. L-serine hydro-lyase [adding 1-C-(indol-3-yl)glycerol 3-phosphate; L-tryptophan and glyceraldehyde-3-phosphate-forming] (EC 4.2.1.20), encoded by MESO_RS05050 and MESO_RS05060.
- Tetrahydrofolate + S-Aminomethyldihydrolipoylprotein -> NH3 + 5-10-Methylenetetrahydrofolate + Dihydrolipolprotein in the cytosol. S-aminomethyldihydrolipoylprotein:(6S)-tetrahydrofolate aminomethyltransferase (ammonia-forming) (EC 2.1.2.10), encoded by MESO_RS06845 and MESO_RS00810 and MESO_RS06840 and MESO_RS00805.
- NAD + Dihydrolipolprotein <-> NADH + H+ + Lipoylprotein in the cytosol. dihydrolipoylprotein:NAD+ oxidoreductase (EC 1.8.1.4), encoded by (MESO_RS00800 and MESO_RS06835 and MESO_RS00805 and MESO_RS06840) or (MESO_RS06840 and MESO_RS00805).
- Glycine + H+ + Lipoylprotein -> CO2 + S-Aminomethyldihydrolipoylprotein in the cytosol. glycine:lipoylprotein oxidoreductase (decarboxylating and acceptor-aminomethylating) (EC 1.4.4.2), encoded by MESO_RS00800 and MESO_RS06835.
- H2O + O2 + Glycine -> NH3 + H2O2 + Glyoxalate in the cytosol. glycine:oxygen oxidoreductase (deaminating) (EC 1.4.3.19, 1.4.3.2, 1.4.3.3), encoded by MESO_RS14770.
- Glycine + H+ + Succinyl-CoA -> CoA + CO2 + 5-Aminolevulinate in the cytosol. Succinyl-CoA:glycine C-succinyl-transferase(decarboxylating) (EC 2.3.1.37), encoded by MESO_RS02145.
- L-Threonine <-> Glycine + Acetaldehyde in the cytosol. L-threonine acetaldehyde-lyase (glycine-forming) (EC 4.1.2.5), encoded by MESO_RS01305 and MESO_RS15665 and MESO_RS18535.
- Acetyl-CoA + Glycine <-> CoA + L-2-Amino-acetoacetate in the cytosol. Acetyl-CoA:glycine C-acetyltransferase (EC 2.3.1.29), encoded by MESO_RS03970.
- NAD + L-Threonine <-> NADH + H+ + L-2-Amino-acetoacetate in the cytosol. L-Threonine:NAD+ oxidoreductase (EC 1.1.1.103), encoded by MESO_RS03975.
- NADP + Glycerate <-> NADPH + H+ + Hydroxypyruvate in the cytosol. D-Glycerate:NADP+ 2-oxidoreductase (EC 1.1.1.79, 1.1.1.81), encoded by MESO_RS21715.
- NAD + Glycerate <-> NADH + H+ + Hydroxypyruvate in the cytosol. D-Glycerate:NAD+ 2-oxidoreductase (EC 1.1.1.26, 1.1.1.29, 1.1.1.81), encoded by MESO_RS21715.
- ATP + L-Homoserine <-> ADP + H+ + O-Phospho-L-homoserine in the cytosol. ATP:L-homoserine O-phosphotransferase (EC 2.7.1.39), encoded by MESO_RS05480.
- H2O + O-Phospho-L-homoserine -> Phosphate + L-Threonine in the cytosol. O-phospho-L-homoserine phosphate-lyase (adding water;L-threonine-forming) (EC 4.2.3.1, 4.2.99.2), encoded by MESO_RS05535.
- L-Threonine -> NH3 + 2-Oxobutyrate in the cytosol. L-threonine ammonia-lyase (2-oxobutanoate-forming) (EC 4.3.1.19), encoded by MESO_RS08960 and MESO_RS08975.
- H2O + phosphoserine -> Phosphate + L-Serine in the cytosol. O-phospho-L-serine phosphohydrolase (EC 3.1.3.3), encoded by MESO_RS10590.
- D-Serine -> NH3 + Pyruvate in the cytosol. D-serine ammonia-lyase (EC 4.3.1.18), encoded by MESO_RS18530 and MESO_RS01300.
- NAD + Choline <-> NADH + H+ + Betaine aldehyde in the cytosol. choline dehydrogenase (EC 1.1.1.1), encoded by MESO_RS20660 and MESO_RS20760 and MESO_RS20530.
- H2O + NAD + Betaine aldehyde -> NADH + 2 H+ + BET in the cytosol. p-cumic alcohol:NAD+ oxidoreductase (EC 1.2.1.8), encoded by MESO_RS14545.
- H2O + NADP + Betaine aldehyde -> NADPH + 2 H+ + BET in the cytosol. p-Cumic alcohol:NADP+ oxidoreductase (EC 1.2.1.8), encoded by MESO_RS14545.